Pcoprophilum (Penicillium-GEMs): N10-formyl-tetrahydrofolate biosynthesis
Organism: Penicillium coprophilum
4 reactions and 3 genes.
The model file names no subsystems; reactions are grouped by the subsystem or pathway that their identifiers have in BiGG, VMH, KEGG or MetaCyc, so a group may be only a fragment of its pathway.

1. no name ENZRXN-9627
   NADH + H+ + a 5,10-methylene-tetrahydrofolate => an N5-methyl-tetrahydrofolate + NAD+  (CCO-CYTOSOL)
   Genes: PENSP1T00000001135

2. no name ENZRXN-9564
   a 5,10-methylene-tetrahydrofolate + dUMP => dTMP + a 7,8-dihydrofolate  (CCO-CYTOSOL)
   Genes: PENSP1T00000006423

3. no name ENZRXN-23144
   H+ + NADPH + a 7,8-dihydrofolate => NADP+ + a tetrahydrofolate  (CCO-CYTOSOL)
   Genes: PENSP1T00000006423

4. no name ENZRXN3O-1420
   L-serine + a tetrahydrofolate <=> H2O + glycine + a 5,10-methylene-tetrahydrofolate  (CCO-CYTOSOL)
   Genes: PENSP1T00000002599